Organism: Bradyrhizobium jicamae. Proteins placed by automatic annotation (unreviewed entries).

Sub-pathway: GDP-L-fucose from GDP-alpha-D-mannose
Step 2 of 2: GDP-L-fucose synthase (EC 1.1.1.271). Genes: fcl (CQ12_16665, A0A0R3LF51)
  GDP-beta-L-fucose + NADP(+) = GDP-4-dehydro-alpha-D-rhamnose + NADPH + H(+) [RHEA:18885]

Pathway: GDP-L-fucose biosynthesis via de novo pathway (nucleotide-sugar biosynthesis) in Bradyrhizobium jicamae.
